Organism: Rickettsiella grylli. Proteins placed by automatic annotation (unreviewed entries).

Sub-pathway: malonyl-CoA from acetyl-CoA
Step 1 of 1: biotin carboxylase (EC 6.3.4.14). Genes: accC (RICGR_0571, A8PLX8)
  N(6)-biotinyl-L-lysyl-[protein] + hydrogencarbonate + ATP = N(6)-carboxybiotinyl-L-lysyl-[protein] + ADP + phosphate + H(+) [RHEA:13501]
Step 1 of 1: acetyl-CoA carboxytransferase (EC 2.1.3.15). Genes: accD (RICGR_0697, A8PMD5), accA (RICGR_1370, A8PPT2)
  N(6)-carboxybiotinyl-L-lysyl-[protein] + acetyl-CoA = N(6)-biotinyl-L-lysyl-[protein] + malonyl-CoA [RHEA:54728]

Pathway: malonyl-CoA biosynthesis (lipid metabolism) in Rickettsiella grylli.
